Organism: Sphingomonas crocodyli. Proteins placed by automatic annotation (unreviewed entries).

Member: gamma-glutamyltransferase (EC 2.3.2.2); glutathione gamma-glutamate hydrolase (EC 3.4.19.13). Genes: ggt (EOD43_01125, A0A437MBI0)
  an N-terminal (5-L-glutamyl)-[peptide] + an alpha-amino acid = 5-L-glutamyl amino acid + an N-terminal L-alpha-aminoacyl-[peptide] [RHEA:23904]
  an S-substituted glutathione + H2O = an S-substituted L-cysteinylglycine + L-glutamate [RHEA:59468]
  glutathione + H2O = L-cysteinylglycine + L-glutamate [RHEA:28807]

Pathway: glutathione metabolism (sulfur metabolism) in Sphingomonas crocodyli.
